# Oxidative phosphorylation - Fundidesulfovibrio sp. YSD1
KEGG pathway fun00190
Organism: Fundidesulfovibrio sp. YSD1
Derived from the reference map by orthology, which does not show that the pathway is active here.
Only part of this genome's gene assignments is listed here.
Class: Metabolism > Energy metabolism

[Reactions]
  Ubiquinone + NADH + H+ => Ubiquinol + NAD+. Ubiquinone + NADH + H+ + 4 H+ <=> Ubiquinol + NAD+ + 4 H+ (R11945, EC 7.1.1.2). Catalysed by NADH-quinone oxidoreductase subunit H: nuoH_2 (YSD1_28420), nuoH_3 (YSD1_31590).

[Other genes on the map]
  atpA (YSD1_23490): F-type H+/Na+-transporting ATPase subunit alpha [K02111; EC 7.1.2.2, 7.2.2.1]

[Modules complete in this genome]
  F-type ATPase, prokaryotes and chloroplasts (M00157)
